Organism: Comamonas serinivorans. Proteins placed by automatic annotation (unreviewed entries).

Sub-pathway: L-valine from pyruvate
Step 1 of 4: acetolactate synthase (EC 2.2.1.6). Genes: CCO03_12675 (A0A1Y0EP68), CCO03_12680 (A0A1Y0EPM2)
  2 pyruvate + H(+) = (2S)-2-acetolactate + CO2 [RHEA:25249]
Step 2 of 4: ketol-acid reductoisomerase (NADP(+)) (EC 1.1.1.86); ketol-acid reductoisomerase [NAD(P)(+)] (EC 1.1.1.383). Genes: ilvC (CCO03_12670, A0A1Y0EPD0)
  (2R)-2,3-dihydroxy-3-methylbutanoate + NADP(+) = (2S)-2-acetolactate + NADPH + H(+) [RHEA:22068]
  (2R,3R)-2,3-dihydroxy-3-methylpentanoate + NADP(+) = (S)-2-ethyl-2-hydroxy-3-oxobutanoate + NADPH + H(+) [RHEA:13493]
Step 3 of 4: dihydroxy-acid dehydratase (EC 4.2.1.9). Genes: ilvD (CCO03_10475, A0A1Y0EN78)
  (2R)-2,3-dihydroxy-3-methylbutanoate = 3-methyl-2-oxobutanoate + H2O [RHEA:24809]
  (2R,3R)-2,3-dihydroxy-3-methylpentanoate = (S)-3-methyl-2-oxopentanoate + H2O [RHEA:27694]
Step 4 of 4: branched-chain-amino-acid transaminase (EC 2.6.1.42). Genes: ilvE (CCO03_19035, A0A1Y0ES22)
  L-valine + 2-oxoglutarate = 3-methyl-2-oxobutanoate + L-glutamate [RHEA:24813]
  L-isoleucine + 2-oxoglutarate = (S)-3-methyl-2-oxopentanoate + L-glutamate [RHEA:24801]
  L-leucine + 2-oxoglutarate = 4-methyl-2-oxopentanoate + L-glutamate [RHEA:18321]

Pathway: L-valine biosynthesis (amino-acid biosynthesis) in Comamonas serinivorans.
